# Cell wall organisation > cellulose > cellulose synthase complex (CSC) > secondary cell wall CSC > regulatory protein (TED)

Organism: Asparagus officinalis
Source: MapMan bin assignment (PLAZA 5.0)

Genes assigned to this bin (4):
- evm.TU.AsparagusV1_10.974.V1.1
- evm.TU.AsparagusV1_09.726.V1.1
- evm.TU.AsparagusV1_02.1181.V1.1
- evm.TU.AsparagusV1_10.851.V1.1

Identifier: 21.1.1.5.1
Parent bin: Cell wall organisation > cellulose > cellulose synthase complex (CSC) > secondary cell wall CSC
